EMBL GEMs Anaerotruncus rubiinfantis MT15: Glycolysis / Gluconeogenesis
Organism: Anaerotruncus rubiinfantis MT15
20 reactions and 31 genes.
The model file names no subsystems; reactions are grouped by the subsystem or pathway that their identifiers have in BiGG, VMH, KEGG or MetaCyc, so a group may be only a fragment of its pathway.

- Ethanol + NADP+ ⇌ Acetaldehyde + H+ + NADPH in the cytosol. Alcohol dehydrogenase (ethanol, NADP) (EC 1.1.1.1, 1.1.1.184, 1.1.1.2), encoded by BN4275_RS08125 [WP_066456527_1].
- D-Glycerate 2-phosphate ⇌ H2O + Phosphoenolpyruvate in the cytosol. Enolase (EC 4.2.1.11), encoded by WP_066454696.1 or eno [WP_066458997_1].
- ADP + H+ + Phosphoenolpyruvate → ATP + Pyruvate in the cytosol. Pyruvate kinase (EC 2.7.1.40), encoded by pyk [WP_066453859_1].
- L-Lactate + NAD+ ⇌ H+ + NADH + Pyruvate in the cytosol. L-lactate dehydrogenase (EC 1.1.1.27), encoded by BN4275_RS09275 [WP_066457175_1].
- GTP + Oxaloacetate → CO2 + GDP + Phosphoenolpyruvate in the cytosol. PEPCK re (EC 4.1.1.32), encoded by BN4275_RS06035 [WP_066455445_1].
- D-Glycerate 2-phosphate ⇌ 3-Phospho-D-glycerate in the cytosol. Phosphoglycerate mutase (EC 5.4.2.12), encoded by BN4275_RS02055 [WP_066453082_1] or gpmI [WP_066456855_1] or BN4275_RS08935 [WP_066456993_1] or WP_066457683.1 or BN4275_RS10880 [WP_066457979_1].
- 3-Phospho-D-glycerate + ATP ⇌ 3-Phospho-D-glyceroyl phosphate + ADP in the cytosol. Phosphoglycerate kinase (EC 2.7.2.3), encoded by BN4275_RS04185 [WP_066455002_1] or BN4275_RS08685 [WP_066456862_1].
- Glyceraldehyde 3-phosphate + NAD+ + Phosphate ⇌ 3-Phospho-D-glyceroyl phosphate + H+ + NADH in the cytosol. Glyceraldehyde-3-phosphate dehydrogenase (EC 1.2.1.59), encoded by gap [WP_066453059_1].
- D-Fructose 1,6-bisphosphate ⇌ Dihydroxyacetone phosphate + Glyceraldehyde 3-phosphate in the cytosol. Fructose-bisphosphate aldolase (EC 4.1.2.13), encoded by BN4275_RS08565 [WP_066456801_1] or fba [WP_066458252_1] or BN4275_RS14595 [WP_066459596_1] or fba [WP_066459966_1].
- Dihydroxyacetone phosphate ⇌ Glyceraldehyde 3-phosphate in the cytosol. Triose-phosphate isomerase (EC 5.3.1.1), encoded by BN4275_RS04185 [WP_066455002_1] or tpiA [WP_066456860_1].
- D-Fructose 1,6-bisphosphate + H2O → D-Fructose 6-phosphate + Phosphate in the cytosol. Fructose-bisphosphatase (EC 3.1.3.11), encoded by WP_079988195.1.
- ATP + D-Fructose 6-phosphate → ADP + D-Fructose 1,6-bisphosphate + H+ in the cytosol. Phosphofructokinase (EC 2.7.1.11), encoded by WP_066457749.1 or BN4275_RS12860 [WP_066458928_1] or pfkA [WP_066459393_1].
- D-Glucose 6-phosphate ⇌ D-Fructose 6-phosphate in the cytosol. Glucose-6-phosphate isomerase (EC 5.3.1.9), encoded by BN4275_RS01665 [WP_066452946_1].
- D-Glucose 6-phosphate + H2O → D-Glucose + Phosphate in the cytosol. Glucose-6-phosphate phosphatase (EC 3.1.3.9), encoded by WP_079988235.1.
- ATP + D-Glucose → ADP + D-Glucose 6-phosphate + H+ in the cytosol. Hexokinase (D-glucose:ATP) (EC 2.7.1.2), encoded by BN4275_RS13990 [WP_066459379_1].
- Glycogen → Branching glycogen in the cytosol. 1,4-alpha-glucan branching enzyme (glycogen -> bglycogen) (EC 2.4.1.18), encoded by glgB [WP_066453066_1].
- Branching glycogen + Phosphate → D-Glucose 1-phosphate in the cytosol. Glycogen phosphorylase (EC 2.4.1.1), encoded by BN4275_RS01165 [WP_066452771_1].
- ATP + D-Glucose 1-phosphate + H+ → ADPglucose + Diphosphate in the cytosol. Glucose-1-phosphate adenylyltransferase (EC 2.7.7.27), encoded by BN4275_RS02010 [WP_066453067_1] or glgD [WP_066453069_1].
- ADPglucose → ADP + Glycogen + H+ in the cytosol. Glycogen synthase (ADPGlc) (EC 2.4.1.21), encoded by glgA [WP_066453071_1] or BN4275_RS16395 [WP_066460097_1].
- Glycogen + Phosphate → D-Glucose 1-phosphate in the cytosol. Glycogen phosphorylase, encoded by BN4275_RS01165 [WP_066452771_1] or glgB [WP_066453066_1].